One subsystem of Path2Models BMID000000142467, a genome-scale metabolic model of Oryza sativa subsp. japonica: 33 reactions and 88 genes.
The model assigns no subsystems; reactions are grouped by the KEGG pathway of their KEGG reaction, so a group may be only a fragment of its pathway. Arrows are two-way because the pipeline did not curate directions.

reaction | equation | compartment | EC | gene rule | PMID
Succinate:ubiquinone oxidoreductase | succinate(2-) + Ubiquinone <-> Ubiquinol + fumarate(2-) | intracellular | 1.3.5.1 | Os07t0134800_01 or Os08t0120000_01 or Os09t0370300_01 | -
(S)-malate hydro-lyase (fumarate-forming) | H2O + fumarate(2-) <-> (S)-malate | intracellular | 4.2.1.2 | Os03t0337900_01 | -
(S)-malate:NAD+ oxidoreductase | H(+) + NADH(2-) + oxaloacetate <-> NAD(+) + (S)-malate | intracellular | 1.1.1.299, 1.1.1.37, 1.1.1.38 | Os01t0649100_01 or Os01t0829800_01 or Os03t0773800_01 or Os04t0551200_01 or Os05t0574400_01 or Os07t0630800_01 or Os08t0434300_01 or Os10t0478200_01 or Os12t0632700_01 | -
(S)-malate:NAD+ oxidoreductase (decarboxylating) | NAD(+) + (S)-malate <-> NADH(2-) + CO(2) + pyruvate | intracellular | 1.1.1.38, 1.1.1.39, 1.1.1.40, 4.1.1.3 | Os07t0496200_01 or Os10t0503500_01 or Os01t0188400_01 or Os01t0723400_01 or Os01t0743500_01 or Os05t0186300_01 | -
pyruvate:thiamin diphosphate acetaldehydetransferase (decarboxylating) | H(+) + H(+) + pyruvate + Thiamine diphosphate <-> CO(2) + 2-Hydroxyethyl-ThPP | intracellular | 1.2.4.1, 2.2.1.6, 4.1.1.1 | Os01t0160100_01 or Os05t0469600_01 or Os07t0693100_01 or Os02t0739600_01 or Os03t0645100_01 or Os04t0119400_01 or Os06t0246500_01 or Os08t0536000_01 or Os09t0509200_01 or Os12t0616900_01 or Os02t0608600_01 or Os04t0389800_01 or Os01t0328700_01 or Os01t0337900_01 or Os02t0105200_01 or Os06t0105400_02 or Os06t0499900_01 or Os07t0410100_01 or Os12t0182200_01 | -
R03270 | H(+) + [Dihydrolipoyllysine-residue acetyltransferase] S-acetyldihydrolipoyllysine + Thiamine diphosphate <-> 2-Hydroxyethyl-ThPP + Enzyme N6-(lipoyl)lysine | intracellular | 1.2.4.1 | Os02t0739600_01 or Os03t0645100_01 or Os04t0119400_01 or Os06t0246500_01 or Os08t0536000_01 or Os09t0509200_01 or Os12t0616900_01 or Os01t0160100_01 or Os01t0328700_01 or Os01t0337900_01 or Os02t0105200_01 or Os05t0469600_01 or Os06t0105400_02 or Os06t0499900_01 or Os07t0410100_01 or Os07t0693100_01 or Os12t0182200_01 | -
enzyme N6-(dihydrolipoyl)lysine:NAD+ oxidoreductase | H(+) + NADH(2-) + Enzyme N6-(lipoyl)lysine <-> dihydrolipoylprotein + NAD(+) | intracellular | 1.8.1.4 | Os01t0328700_01 or Os01t0337900_01 or Os04t0390000_01 or Os04t0394200_01 or Os07t0695800_01 or Os01t0314100_01 or Os07t0170100_01 or Os12t0183100_01 or Os01t0160100_01 or Os02t0105200_01 or Os02t0739600_01 or Os03t0645100_01 or Os04t0119400_01 or Os05t0469600_01 or Os06t0105400_02 or Os06t0246500_01 or Os06t0499900_01 or Os07t0410100_01 or Os07t0693100_01 or Os08t0536000_01 or Os09t0509200_01 or Os12t0182200_01 or Os12t0616900_01 | -
acetyl-CoA:enzyme N6-(dihydrolipoyl)lysine S-acetyltransferase | dihydrolipoylprotein + acetyl-CoA(4-) <-> CoA + [Dihydrolipoyllysine-residue acetyltransferase] S-acetyldihydrolipoyllysine | intracellular | 2.3.1.12 | Os02t0105200_01 or Os06t0105400_02 or Os06t0499900_01 or Os07t0410100_01 or Os12t0182200_01 or Os01t0160100_01 or Os01t0328700_01 or Os01t0337900_01 or Os02t0739600_01 or Os03t0645100_01 or Os04t0119400_01 or Os05t0469600_01 or Os06t0246500_01 or Os07t0693100_01 or Os08t0536000_01 or Os09t0509200_01 or Os12t0616900_01 | -
Acetaldehyde:NAD+ oxidoreductase | H2O + acetaldehyde + NAD(+) <-> 2 H(+) + NADH(2-) + acetate | intracellular | 1.17.1.4, 1.2.1.18, 1.2.1.19, 1.2.1.21, 1.2.1.22, 1.2.1.24, 1.2.1.28, 1.2.1.3, 1.2.1.31, 1.2.1.32, 1.2.1.36, 1.2.1.39, 1.2.1.41, 1.2.1.46, 1.2.1.47, 1.2.1.48, 1.2.1.5, 1.2.1.69, 1.2.1.8, 1.5.1.12 | Os02t0646500_01 or Os02t0647900_01 or Os02t0730000_02 or Os04t0540600_01 or Os06t0270900_01 or Os09t0440300_01 or Os11t0186200_01 | -
ATP:acetate adenylyltransferase | H(+) + acetate + ATP <-> diphosphate(3-) + acetyl AMP | intracellular | 6.2.1.1 | Os02t0525900_01 or Os04t0404800_01 | -
acetyl adenylate:CoA acetyltransferase | H(+) + AMP + acetyl-CoA(4-) <-> CoA + acetyl AMP | intracellular | 6.2.1.1 | Os02t0525900_01 or Os04t0404800_01 | -
ATP:pyruvate,phosphate phosphotransferase | pyruvate + ATP + phosphate <-> H(+) + diphosphate(3-) + AMP + phosphoenolpyruvate | intracellular | 2.7.9.1 | Os05t0405000_01 | -
ATP:pyruvate 2-O-phosphotransferase | pyruvate + ATP <-> H(+) + ADP + phosphoenolpyruvate | intracellular | 2.7.1.40 | Os01t0276700_01 or Os01t0660300_01 or Os03t0672300_01 or Os04t0677500_01 or Os07t0181000_01 or Os10t0571200_01 or Os11t0148500_02 or Os12t0145700_01 or Os02t0565100_01 or Os05t0595400_01 or Os07t0492000_01 or Os10t0563700_01 or Os12t0548300_01 | -
ATP:oxaloacetate carboxy-lyase (transphosphorylating;phosphoenolpyruvate-forming) | CO(2) + ADP + phosphoenolpyruvate <-> ATP + oxaloacetate | intracellular | 4.1.1.49 | Os03t0255500_01 or Os10t0204400_01 or Os01t0110700_01 or Os01t0208700_01 or Os01t0758300_01 or Os02t0244700_01 or Os08t0366000_01 or Os09t0315700_01 | -
phosphate:oxaloacetate carboxy-lyase (adding phosphate;phosphoenolpyruvate-forming) | H(+) + oxaloacetate + phosphate <-> CO(2) + H2O + phosphoenolpyruvate | intracellular | 4.1.1.31 | Os01t0110700_01 or Os01t0208700_01 or Os01t0758300_01 or Os02t0244700_01 or Os08t0366000_01 or Os09t0315700_01 or Os03t0255500_01 or Os10t0204400_01 | -
(S)-Malate:NADP+ oxidoreductase(oxaloacetate-decarboxylating) | CO(2) + pyruvate + NADPH <-> NADP(+) + (S)-malate | intracellular | 1.1.1.38, 1.1.1.39, 1.1.1.40, 4.1.1.3 | Os01t0188400_01 or Os01t0723400_01 or Os01t0743500_01 or Os05t0186300_01 or Os07t0496200_01 or Os10t0503500_01 | -
acetyl-CoA:glyoxylate C-acetyltransferase (thioester-hydrolysing, carboxymethyl-forming) | H2O + acetyl-CoA(4-) + glyoxylate <-> H(+) + CoA + (S)-malate | intracellular | 2.3.3.9, 4.1.3.2 | Os04t0486950_01 | -
(S)-Lactate:oxaloacetate oxidoreductase | pyruvate + (S)-malate <-> (S)-lactate + oxaloacetate | intracellular | 1.1.99.7 | Os02t0105400_01 or Os06t0104900_01 | -
(S)-Lactate:NAD+ oxidoreductase | H(+) + NADH(2-) + pyruvate <-> (S)-lactate + NAD(+) | intracellular | 1.1.1.27 | Os02t0105400_01 or Os06t0104900_01 | -
(S)-Lactate:ferricytochrome-c 2-oxidoreductase | 2 H(+) + pyruvate + 2 ferrocytochrome c <-> (S)-lactate + 2 ferricytochrome c | intracellular | 1.1.2.3 | Os02t0105400_01 or Os06t0104900_01 | -
GTP:oxaloacetate carboxy-lyase (adding GTP;phosphoenolpyruvate-forming) | H(+) + oxaloacetate + GTP <-> CO(2) + GDP(2-) + phosphoenolpyruvate | intracellular | 4.1.1.32 | Os01t0110700_01 or Os01t0208700_01 or Os01t0758300_01 or Os02t0244700_01 or Os03t0255500_01 or Os08t0366000_01 or Os09t0315700_01 or Os10t0204400_01 | -
pyruvate:ferredoxin 2-oxidoreductase (CoA-acetylating) | H(+) + CO(2) + reduced ferredoxin + acetyl-CoA(4-) <-> CoA + oxidized ferredoxin + pyruvate | intracellular | 1.2.7.-, 1.2.7.1 | Os01t0328700_01 or Os01t0337900_01 or Os02t0105200_01 or Os02t0739600_01 or Os03t0645100_01 or Os04t0119400_01 or Os06t0105400_02 or Os06t0246500_01 or Os06t0499900_01 or Os07t0410100_01 or Os08t0536000_01 or Os09t0509200_01 or Os12t0182200_01 or Os12t0616900_01 | -
NTP:pyruvate O2-phosphotransferase | pyruvate + ribonucleoside triphosphate <-> ribonucleoside diphosphate + phosphoenolpyruvate | intracellular | 2.7.1.40 | Os01t0276700_01 or Os01t0660300_01 or Os03t0672300_01 or Os04t0677500_01 or Os07t0181000_01 or Os10t0571200_01 or Os11t0148500_02 or Os12t0145700_01 | -
ITP:oxaloacetate carboxy-lyase (adding ITP; phosphoenolpyruvate-forming) | H(+) + CO(2) + phosphoenolpyruvate + IDP <-> ITP(3-) + oxaloacetate | intracellular | 4.1.1.32, 4.1.1.49 | Os01t0110700_01 or Os01t0208700_01 or Os01t0758300_01 or Os02t0244700_01 or Os03t0255500_01 or Os08t0366000_01 or Os09t0315700_01 or Os10t0204400_01 | -
ATP:pyruvate,water phosphotransferase | H2O + pyruvate + ATP <-> 2 H(+) + AMP + phosphoenolpyruvate + phosphate | intracellular | 2.7.9.2 | Os01t0276700_01 or Os01t0660300_01 or Os03t0672300_01 or Os04t0677500_01 or Os07t0181000_01 or Os10t0571200_01 or Os11t0148500_02 or Os12t0145700_01 | -
Acetyl-CoA:formate C-acetyltransferase | CoA + pyruvate <-> acetyl-CoA(4-) + formate | intracellular | 1.97.1.4, 2.3.1.54 | Os01t0328700_01 or Os01t0337900_01 or Os02t0105200_01 or Os02t0739600_01 or Os03t0645100_01 or Os04t0119400_01 or Os06t0105400_02 or Os06t0246500_01 or Os06t0499900_01 or Os07t0410100_01 or Os08t0536000_01 or Os09t0509200_01 or Os12t0182200_01 or Os12t0616900_01 | -
Acetyl-CoA:acetyl-CoA C-acetyltransferase | CoA + acetoacetyl-CoA(4-) <-> 2 acetyl-CoA(4-) | intracellular | 2.3.1.16, 2.3.1.9 | Os01t0110400_01 or Os09t0252100_01 | -
acetyl-CoA:3-methyl-2-oxobutanoate C-acetyltransferase (thioester-hydrolysing, carboxymethyl-forming) | H2O + acetyl-CoA(4-) + 3-methyl-2-oxobutanoate <-> H(+) + CoA + (2S)-2-isopropylmalate(2-) | intracellular | 2.3.3.13, 4.1.3.12 | Os11t0142500_00 or Os12t0138900_01 | -
Acetate:CoA ligase (ADP-forming) | CoA + acetate + ATP <-> acetyl-CoA(4-) + ADP + phosphate | intracellular | 6.2.1.13 | Os02t0525900_01 or Os04t0404800_01 | -
Acetaldehyde:NADP+ oxidoreductase | H2O + NADP(+) + acetaldehyde <-> 2 H(+) + acetate + NADPH | intracellular | 1.2.1.3, 1.2.1.4, 1.2.1.5 | Os02t0646500_01 or Os02t0647900_01 or Os02t0730000_02 or Os04t0540600_01 or Os06t0270900_01 or Os09t0440300_01 or Os11t0186200_01 | -
Acetyl phosphate phosphohydrolase | H2O + acetyl phosphate(2-) <-> H(+) + acetate + phosphate | intracellular | 3.6.1.7 | Os06t0264700_01 | -
(R)-S-Lactoylglutathione methylglyoxal-lyase (isomerizing) | methylglyoxal + glutathione <-> (R)-S-lactoylglutathionate(1-) | intracellular | 4.4.1.5 | Os02t0280500_01 or Os05t0230900_01 or Os05t0295800_01 or Os08t0191700_01 | -
(R)-S-Lactoylglutathione hydrolase | H(+) + (R)-lactate + glutathione <-> (R)-S-lactoylglutathionate(1-) + H2O | intracellular | 3.1.2.6 | Os03t0332400_01 | -

Genes: Os02t0646500_01, Os02t0647900_01, Os02t0730000_02, Os04t0540600_01, Os06t0270900_01, Os09t0440300_01, Os11t0186200_01, Os01t0160100_01, Os05t0469600_01, Os07t0693100_01, Os02t0739600_01, Os03t0645100_01, Os04t0119400_01, Os06t0246500_01, Os08t0536000_01, Os09t0509200_01, Os12t0616900_01, Os02t0608600_01, Os04t0389800_01, Os01t0328700_01, Os01t0337900_01, Os02t0105200_01, Os06t0105400_02, Os06t0499900_01, Os07t0410100_01, Os12t0182200_01, Os02t0105400_01, Os06t0104900_01, Os01t0276700_01, Os01t0660300_01, Os03t0672300_01, Os04t0677500_01, Os07t0181000_01, Os10t0571200_01, Os11t0148500_02, Os12t0145700_01, Os02t0565100_01, Os05t0595400_01, Os07t0492000_01, Os10t0563700_01, Os12t0548300_01, Os04t0390000_01, Os04t0394200_01, Os07t0695800_01, Os01t0314100_01, Os07t0170100_01, Os12t0183100_01, Os03t0255500_01, Os10t0204400_01, Os01t0110700_01, Os01t0208700_01, Os01t0758300_01, Os02t0244700_01, Os08t0366000_01, Os09t0315700_01, Os07t0134800_01, Os08t0120000_01, Os09t0370300_01, Os03t0337900_01, Os01t0649100_01, Os01t0829800_01, Os03t0773800_01, Os04t0551200_01, Os05t0574400_01, Os07t0630800_01, Os08t0434300_01, Os10t0478200_01, Os12t0632700_01, Os01t0110400_01, Os09t0252100_01, Os11t0142500_00, Os12t0138900_01, Os05t0405000_01, Os02t0280500_01, Os05t0230900_01, Os05t0295800_01, Os08t0191700_01, Os03t0332400_01, Os07t0496200_01, Os10t0503500_01, Os01t0188400_01, Os01t0723400_01, Os01t0743500_01, Os05t0186300_01, Os04t0486950_01, Os02t0525900_01, Os04t0404800_01, Os06t0264700_01

Subsystem: Pyruvate metabolism